Pathway: Vancomycin resistance - Fuscovulum ytuae
KEGG pathway fyt01502
Organism: Fuscovulum ytuae (Prokaryotes > Bacteria > Alphaproteobacteria > Fuscovulum)
The steps and any description are KEGG's general ones. This genome's genes are matched to them by orthology.
Only part of this genome's gene assignments is listed here.
Class: Human Diseases > Drug resistance: antimicrobial

Vancomycin (VCM) is a glycopeptide antibiotic agent that inhibits the synthesis of peptidolgycan in the production of bacterial cell walls. It is active in most Gram-positive bacteria and acts by binding to the D-Ala-D-Ala C-terminus of pentapeptide, thus blocking the addition of subunits to the peptidoglycan backbone. The resistance to VCM was first described among enterococci in the late 1980s in Europe. Subsequently, vancomycin-resistant enteococci (VRE) have been observed in many countries. The genes encoding resistance are carried on plasmids that can tranfer themselves from cell to cell and on tranponsons that can jump from plamids to the chromosome. Up to now, at least six resistance operon types are characterized, namely VanA, VanB, VanC, VanD, VanE and VanG. The VanA and VanB operons are detected on plasmids or in the chromosome, whereas the rest are found in the chromosome. In addition, Streptomyces, which is non-pathogenic, non-glycopeptide-producing actinomycete, also shows high-level resistance to VCM. In Streptomyces, novel genes (vanK and vanJ) are characterized with no counterparts found in the resistance clusters of pathogenic bacteria. The expression of vancomycin resistance pathway is induced by the VanS-VanR two component system, and D-Ala-D-Lac or D-Ala-D-Ser dipsipeptides are formed in place of D-Ala-D-Ala dipeptide. Thus, VCM cannot bind to pentadepsipeptide[D-Lac] or pentadepsipeptide[D-Ser]. The D-Ala-D-Lac variation shows high levels of resistance to VCM, especially in VanA type, wheras the D-Ala-D-Ser variation shows low levels of resistance. The modified pepidoglycan can interact with cross-linking enzymes (PBPs), thus cell wall is successfully formed.

[Genes]
mraY (QF092_07690): phospho-N-acetylmuramoyl-pentapeptide-transferase [K01000; EC 2.7.8.13]
alr (QF092_02190): alanine racemase [K01775; EC 5.1.1.1]
QF092_00045: D-alanine--D-alanine ligase [K01921; EC 6.3.2.4]
murF (QF092_07695): UDP-N-acetylmuramoyl-tripeptide--D-alanyl-D-alanine ligase [K01929; EC 6.3.2.10]
QF092_00025: UDP-N-acetylglucosamine--N-acetylmuramyl-(pentapeptide) pyrophosphoryl-undecaprenol N-acetylglucosamine transferase [K02563; EC 2.4.1.227]
